Clusters of the STRING functional association network
Organism: Mycobacterium tuberculosis H37Rv

Respiratory chain, and Cytochrome-c oxidase activity: Rv0863, ctaB, ctaE, qcrC, qcrA, qcrB, ctaF, ctaC, Rv2876, ctaD, lpqE
Respiratory chain, and Cytochrome-c oxidase activity: qcrC, qcrA, qcrB, ctaF, Rv2876
Catechol-containing compound metabolic process, and Long-chain fatty acid [acyl-carrier-protein] ligase activity: Rv1342c, lprD, mbtL, mbtM, mbtN
Cytochrome complex, and Cysteine transport: cydC, cydD, cydB, cydA, Rv1624c
Mixed, incl. NADH:quinone oxidoreductase/Mrp antiporter, membrane subunit, and [NiFe]-hydrogenase, large subunit: Rv0082, Rv0083, hycD, hycP, hycQ, hycE
Mixed, incl. Thioredoxin domain, and Oxidoreductase activity, acting on a sulfur group of donors, disulfide as acceptor: msrA, sodC, sseC2, cysA2, thiX, Rv0817c, Rv0818, Rv1676, dsbF, Rv2237A, ahpE, Rv2239c, Rv2240c, ahpC, ahpD, msrB, Rv2877c, mpt53, cysA3, sseC1, Rv3120, Rv3198A, Rv3671c, Rv3672c, Rv3673c, Rv3675, sodA
Mixed, incl. Oxidoreductase activity, acting on a sulfur group of donors, disulfide as acceptor, and Superoxide dismutase activity: msrA, sodC, Rv1676, dsbF, ahpC, ahpD, msrB, Rv2877c, mpt53, Rv3198A, Rv3671c, Rv3672c, Rv3673c, Rv3675, sodA
Alkyl hydroperoxide reductase subunit C/ Thiol specific antioxidant, and Oxidoreductase activity, acting on a sulfur group of donors, disulfide as acceptor: msrA, Rv1676, dsbF, msrB, Rv2877c, mpt53, Rv3198A
Mixed, incl. fatty-acyl-CoA binding, and Acyl-CoA dehydrogenase family member 10/11, N-terminal: fadE1, fadE2, fadE7, echA3, fadE36
Mixed, incl. Protein of unknown function DUF2993, and Transcriptional regulatory protein, C terminal: sseC2, cysA2, thiX, Rv0817c, Rv0818
Mostly uncharacterized, incl. PEP-utilising enzyme, mobile domain, and Protein of unknown function DUF3556, transmembrane: Rv0338c, Rv0455c, Rv1085c, lipO, fadD12, Rv1428c, Rv1429, PE16, Rv1431, Rv1432, Rv2047c, Rv3722c
Mixed, incl. Protein of unknown function DUF3556, transmembrane, and Phospholipid/glycerol acyltransferase, predicted: lipO, fadD12, Rv1428c, Rv1429, PE16, Rv1431, Rv1432
Mixed, incl. PEP-utilising enzyme, mobile domain, and Cytolysis: Rv0338c, Rv0455c, Rv1085c, Rv2047c, Rv3722c
Mixed, incl. Chloroalkane and chloroalkene degradation, and NTF2-like domain superfamily: Rv0138, Rv0139, adhE1, Rv0163, TB18.5, fadE6, Rv0272c, Rv0273c, Rv0274, Rv0517, Rv0518, Rv0686, Rv0687, Rv0690c, mftA, mftB, pqqE, lldD1, mftE, mftF, Rv0760c, adhB, Rv0762c, Rv0763c, cyp51, Rv0765c, cyp123, Rv0767c, aldA, Rv0770, Rv0771, adh, Rv1598c, Rv1703c, dhmA2, adhA, Rv1874, Rv1894c, Rv1990A, dhmA1, cut2, dhaA, lppW, Rv2910c, Rv3057c, Rv3058c, aofH, Rv3355c, Rv3359, Rv3368c, Rv3519, Rv3707c
Mixed, incl. Chloroalkane and chloroalkene degradation, and NTF2-like domain superfamily: Rv0138, Rv0139, adhE1, Rv0163, TB18.5, fadE6, Rv0272c, Rv0273c, Rv0274, Rv0517, Rv0518, Rv0686, Rv0687, Rv0690c, mftA, mftB, pqqE, lldD1, mftE, mftF, Rv0760c, adhB, Rv0762c, Rv0763c, cyp51, Rv0765c, cyp123, Rv0767c, aldA, Rv0770, Rv0771, adh, Rv1703c, dhmA2, adhA, Rv1874, Rv1990A, dhmA1, cut2, dhaA, lppW, Rv2910c, Rv3057c, Rv3058c, aofH, Rv3519, Rv3707c
Mixed, incl. Chloroalkane and chloroalkene degradation, and NTF2-like domain superfamily: Rv0138, Rv0139, adhE1, Rv0163, TB18.5, fadE6, Rv0272c, Rv0273c, Rv0274, Rv0517, Rv0518, Rv0760c, adhB, Rv0762c, Rv0763c, cyp51, Rv0765c, cyp123, Rv0767c, aldA, Rv0770, Rv0771, adh, Rv1703c, dhmA2, adhA, Rv1874, dhmA1, cut2, dhaA, lppW, Rv2910c, Rv3057c, Rv3058c, aofH, Rv3519, Rv3707c
Mixed, incl. Chloroalkane and chloroalkene degradation, and Tyrosine metabolism: adhE1, Rv0760c, adhB, Rv0762c, Rv0763c, cyp51, Rv0765c, cyp123, Rv0767c, aldA, Rv0770, Rv0771, adh, Rv1703c, dhmA2, adhA, dhmA1, dhaA, aofH
Mixed, incl. Chloroalkane and chloroalkene degradation, and Sterol biosynthesis: Rv0760c, adhB, Rv0762c, Rv0763c, cyp51, Rv0765c, cyp123, Rv0767c, aldA, Rv0770, Rv0771
Mixed, incl. Sterol biosynthesis, and Steroid hydroxylase activity: Rv0762c, Rv0763c, cyp51, Rv0765c, cyp123
Haloalkane dehalogenase activity, and Naphthalene degradation: adhE1, dhmA2, adhA, dhmA1, dhaA
Mixed, incl. Electron transfer flavoprotein, alpha/beta-subunit, N-terminal, and Adaptive response protein AidB, N-terminal: fadE18, fadE17, echA13, fixB, fixA, fadE25, fadE35
Mixed, incl. Serine esterase, and SnoaL-like domain: Rv0138, Rv0139, Rv0163, TB18.5, fadE6, Rv0272c, Rv0273c, Rv0274, Rv0517, Rv0518, Rv1874, cut2, lppW, Rv2910c, Rv3057c, Rv3058c, Rv3519, Rv3707c
Mixed, incl. Serine esterase, and Domain of unknown function DUF4185: fadE6, Rv0272c, Rv0273c, Rv0274, Rv0517, Rv0518, cut2, lppW, Rv3519, Rv3707c
Mixed, incl. Domain of unknown function DUF4185, and SGNH hydrolase-type esterase domain: Rv0517, Rv0518, cut2, lppW, Rv3707c
Mixed, incl. Extradiol ring-cleavage dioxygenase, class I /II, and Carboxy-lyase activity: fadE6, Rv0272c, Rv0273c, Rv0274, Rv3519
Mixed, incl. FMN-dependent dehydrogenase, and Mycofactocin-dependent oxidoreductase: Rv0686, Rv0687, Rv0690c, mftA, mftB, pqqE, lldD1, mftE, mftF, Rv1990A
Mixed, incl. FMN-dependent dehydrogenase, and Riboflavin metabolic process: mftB, pqqE, lldD1, mftE, mftF
Mixed, incl. Protein of unknown function DUF3017, and NADH:flavin oxidoreductase/NADH oxidase, N-terminal: Rv1598c, Rv1894c, Rv3355c, Rv3359, Rv3368c
Mostly uncharacterized, incl. FIST, C-domain, and Acyl-CoA dehydrogenase family member 10/11, N-terminal: Rv0275c, Rv0276, umaA, Rv0724A, Rv0842, Rv0874c, Rv1898, fadE20, Rv2966c, Rv3168, Rv3169, spoU, Rv3829c, Rv3830c, Rv3831
Mixed, incl. FIST, C-domain, and Major Facilitator Superfamily: umaA, Rv0842, Rv0874c, Rv1898, fadE20
Mixed, incl. Acyl-CoA dehydrogenase family member 10/11, N-terminal, and Bacterial regulatory proteins, tetR family: Rv0275c, Rv0276, Rv3168, Rv3169, Rv3829c, Rv3830c
Short-chain dehydrogenase/reductase SDR, and Dipeptidase activity: lpqR, Rv0839, Rv0851c, fadD16, Rv1050, Rv1245c, Rv1249c, Rv2129c, Rv2508c, Rv2509, Rv3485c
Short-chain dehydrogenase/reductase SDR: Rv1050, Rv1245c, Rv1249c, Rv2129c, Rv3485c
Mixed, incl. Biotin metabolism, and 3-hydroxyacyl-[acyl-carrier-protein] dehydratase activity: pepA, Rv0148, fadE3, Rv0216, htdX, fabG4, fadA2, Rv0769, fadE10, fabG2, Rv3333c, htdY
MaoC-like dehydratase domain, and Thiolase, active site: Rv0148, htdX, fabG4, fadA2, htdY
Ribosome: rpsR1, rplI, rpmB1, Rv0500B, rpmG2, rplK, rplA, rplJ, rplL, rpsL, rpsG, fusA1, tuf, rpsJ, rplC, rplD, rplW, rplB, rpsS, rplV, rpsC, rplP, rpmC, rpsQ, rplN, rplX, rplE, rpsN1, rpsH, rplF, rplR, rpsE, rpmD, rplO, rpmF, rplY, rpmE, rpsA, rpmI, rplT, rpsR2, rpsN2, rpmG1, rpmB2, rpsT, rpmA, rplU, rpsO, rpsB, rplS, rpsP, rpsI, rplM, rplQ, rpsD, rpsK, rpmJ, rpmH
Ribosome: rpsR1, rplI, Rv0500B, rpmG2, rplK, rplA, rplJ, rplL, rpsL, rpsG, fusA1, tuf, rpsJ, rplC, rplD, rplW, rplB, rpsS, rplV, rpsC, rplP, rpmC, rpsQ, rplN, rplX, rplE, rpsN1, rpsH, rplF, rplR, rpsE, rpmD, rplO, rpmF, rplY, rpmE, rpsA, rpmI, rplT, rpsT, rpmA, rplU, rpsO, rpsB, rplS, rpsP, rpsI, rplM, rplQ, rpsD, rpsK, rpmJ, rpmH
Ribosome: rpsR1, rplI, Rv0500B, rpmG2, rpsG, rpsJ, rplC, rplW, rpsS, rpsC, rpmC, rpsQ, rplN, rplX, rpsN1, rpsH, rplF, rpmD, rplY, rpmE, rpmI, rplT, rpsT, rpmA, rplU, rpsO, rplS, rpsP, rpsI, rplQ, rpsK, rpmJ, rpmH
Cytosolic large ribosomal subunit, and EFG, domain V: rplK, rplA, rplJ, rplL, rpsL, fusA1, rplD, rplB, rplP, rplE, rplR, rpsB, rplM, rpsD
Mixed, incl. tRNA-binding, and RNA-binding S4 domain: rplA, rplD, rplP, rplE, rpsB, rplM, rpsD
